EMBL GEMs Cupriavidus basilensis 4G11: Cell Envelope Biosynthesis
Organism: Cupriavidus basilensis 4G11
115 reactions and 58 genes.
The model file names no subsystems; reactions are grouped by the subsystem or pathway that their identifiers have in BiGG, VMH, KEGG or MetaCyc, so a group may be only a fragment of its pathway.

1. 3-oxoacyl-[acyl-carrier-protein] reductase (n-C4:0) (3OAR40), EC 1.1.1.100
   Acetoacetyl-ACP + H+ + NADPH <=> (3R)-3-Hydroxyacyl-[acyl-carrier protein] + NADP+  (cytosol)
   Genes: WP_043342912.1 or WP_043345337.1 or WP_043347885.1 or WP_052494549.1

2. 3-hydroxyacyl-[acyl-carrier-protein] dehydratase (n-C4:0) (3HAD40), EC 4.2.1.58
   (3R)-3-Hydroxyacyl-[acyl-carrier protein] => But-2-enoyl-[acyl-carrier protein] + H2O  (cytosol)
   Genes: WP_043346934.1

3. Enoyl-[acyl-carrier-protein] reductase (NADH) (n-C4:0) (EAR40x), EC 2.3.1.-
   But-2-enoyl-[acyl-carrier protein] + H+ + NADH => Butyryl-ACP (n-C4:0ACP) + NAD+  (cytosol)
   Genes: WP_043344222.1 or WP_043347558.1 or WP_043357169.1

4. 3-oxoacyl-[acyl-carrier-protein] synthase (n-C6:0) (3OAS60), EC 2.3.1.86
   Butyryl-ACP (n-C4:0ACP) + H+ + Malonyl-[acyl-carrier protein] => 3-Oxohexanoyl-[acyl-carrier protein] + Acyl carrier protein + CO2  (cytosol)
   Genes: fabF or WP_043355695.1 or WP_043355703.1

5. 3-oxoacyl-[acyl-carrier-protein] reductase (n-C6:0) (3OAR60), EC 2.3.1.86
   3-Oxohexanoyl-[acyl-carrier protein] + H+ + NADPH <=> (R)-3-Hydroxyhexanoyl-[acyl-carrier protein] + NADP+  (cytosol)
   Genes: WP_043342912.1 or WP_043345337.1 or WP_043347885.1 or WP_052494549.1

6. 3-hydroxyacyl-[acyl-carrier-protein] dehydratase (n-C6:0) (3HAD60), EC 4.2.1.59
   (R)-3-Hydroxyhexanoyl-[acyl-carrier protein] => H2O + Trans-Hex-2-enoyl-[acyl-carrier protein]  (cytosol)
   Genes: WP_043346934.1

7. Enoyl-[acyl-carrier-protein] reductase (NADH) (n-C6:0) (EAR60x), EC 2.3.1.-
   H+ + NADH + Trans-Hex-2-enoyl-[acyl-carrier protein] => Hexanoyl-ACP (n-C6:0ACP) + NAD+  (cytosol)
   Genes: WP_043344222.1 or WP_043347558.1 or WP_043357169.1

8. 3-oxoacyl-[acyl-carrier-protein] synthase (n-C8:0) (3OAS80), EC 2.3.1.86
   H+ + Hexanoyl-ACP (n-C6:0ACP) + Malonyl-[acyl-carrier protein] => 3-Oxooctanoyl-[acyl-carrier protein] + Acyl carrier protein + CO2  (cytosol)
   Genes: fabF or WP_043355695.1 or WP_043355703.1

9. 3-oxoacyl-[acyl-carrier-protein] reductase (n-C8:0) (3OAR80), EC 2.3.1.86
   3-Oxooctanoyl-[acyl-carrier protein] + H+ + NADPH <=> (R)-3-Hydroxyoctanoyl-[acyl-carrier protein] + NADP+  (cytosol)
   Genes: WP_043342912.1 or WP_043345337.1 or WP_043347885.1 or WP_052494549.1

10. 3-hydroxyacyl-[acyl-carrier-protein] dehydratase (n-C8:0) (3HAD80), EC 4.2.1.59
   (R)-3-Hydroxyoctanoyl-[acyl-carrier protein] => H2O + Trans-Oct-2-enoyl-[acyl-carrier protein]  (cytosol)
   Genes: WP_043346934.1

11. Enoyl-[acyl-carrier-protein] reductase (NADH) (n-C8:0) (EAR80x), EC 2.3.1.-
   H+ + NADH + Trans-Oct-2-enoyl-[acyl-carrier protein] => NAD+ + Octanoyl-ACP (n-C8:0ACP)  (cytosol)
   Genes: WP_043344222.1 or WP_043347558.1 or WP_043357169.1

12. 3-oxoacyl-[acyl-carrier-protein] synthase (n-C10:0) (3OAS100), EC 2.3.1.86
   H+ + Malonyl-[acyl-carrier protein] + Octanoyl-ACP (n-C8:0ACP) => 3-Oxodecanoyl-[acyl-carrier protein] + Acyl carrier protein + CO2  (cytosol)
   Genes: fabF or WP_043355695.1 or WP_043355703.1

13. 3-oxoacyl-[acyl-carrier-protein] reductase (n-C10:0) (3OAR100), EC 2.3.1.86
   3-Oxodecanoyl-[acyl-carrier protein] + H+ + NADPH <=> (R)-3-Hydroxydecanoyl-[acyl-carrier protein] + NADP+  (cytosol)
   Genes: WP_043342912.1 or WP_043345337.1 or WP_043347885.1 or WP_052494549.1

14. 3-hydroxyacyl-[acyl-carrier-protein] dehydratase (n-C10:0) (3HAD100), EC 4.2.1.59
   (R)-3-Hydroxydecanoyl-[acyl-carrier protein] => H2O + Trans-Dec-2-enoyl-[acyl-carrier protein]  (cytosol)
   Genes: WP_043346934.1

15. Enoyl-[acyl-carrier-protein] reductase (NADH) (n-C10:0) (EAR100x), EC 2.3.1.-
   H+ + NADH + Trans-Dec-2-enoyl-[acyl-carrier protein] => Decanoyl-ACP (n-C10:0ACP) + NAD+  (cytosol)
   Genes: WP_043344222.1 or WP_043347558.1 or WP_043357169.1

16. 3-oxoacyl-[acyl-carrier-protein] synthase (n-C12:0) (3OAS120), EC 2.3.1.86
   Decanoyl-ACP (n-C10:0ACP) + H+ + Malonyl-[acyl-carrier protein] => 3-Oxododecanoyl-[acyl-carrier protein] + Acyl carrier protein + CO2  (cytosol)
   Genes: fabF or WP_043355695.1 or WP_043355703.1

17. 3-oxoacyl-[acyl-carrier-protein] reductase (n-C12:0) (3OAR120), EC 2.3.1.86
   3-Oxododecanoyl-[acyl-carrier protein] + H+ + NADPH <=> (R)-3-Hydroxydodecanoyl-[acyl-carrier protein] + NADP+  (cytosol)
   Genes: WP_043342912.1 or WP_043345337.1 or WP_043347885.1 or WP_052494549.1

18. 3-hydroxyacyl-[acyl-carrier-protein] dehydratase (n-C12:0) (3HAD120), EC 4.2.1.59
   (R)-3-Hydroxydodecanoyl-[acyl-carrier protein] => H2O + Trans-Dodec-2-enoyl-[acyl-carrier protein]  (cytosol)
   Genes: WP_043346934.1

19. Enoyl-[acyl-carrier-protein] reductase (NADH) (n-C12:0) (EAR120x), EC 2.3.1.-
   H+ + NADH + Trans-Dodec-2-enoyl-[acyl-carrier protein] => Dodecanoyl-ACP (n-C12:0ACP) + NAD+  (cytosol)
   Genes: WP_043344222.1 or WP_043347558.1 or WP_043357169.1

20. 3-oxoacyl-[acyl-carrier-protein] synthase (n-C14:0) (3OAS140), EC 2.3.1.86
   Dodecanoyl-ACP (n-C12:0ACP) + H+ + Malonyl-[acyl-carrier protein] => 3-Oxotetradecanoyl-[acyl-carrier protein] + Acyl carrier protein + CO2  (cytosol)
   Genes: fabF or WP_043355695.1 or WP_043355703.1

21. 3-oxoacyl-[acyl-carrier-protein] reductase (n-C14:0) (3OAR140), EC 2.3.1.86
   3-Oxotetradecanoyl-[acyl-carrier protein] + H+ + NADPH <=> (R)-3-Hydroxytetradecanoyl-[acyl-carrier protein] + NADP+  (cytosol)
   Genes: WP_043342912.1 or WP_043345337.1 or WP_043347885.1 or WP_052494549.1

22. 3-hydroxyacyl-[acyl-carrier-protein] dehydratase (n-C14:0) (3HAD140), EC 4.2.1.59
   (R)-3-Hydroxytetradecanoyl-[acyl-carrier protein] => H2O + Trans-Tetradec-2-enoyl-[acyl-carrier protein]  (cytosol)
   Genes: WP_043346934.1

23. Enoyl-[acyl-carrier-protein] reductase (NADH) (n-C14:0) (EAR140x), EC 2.3.1.-
   H+ + NADH + Trans-Tetradec-2-enoyl-[acyl-carrier protein] => Myristoyl-ACP (n-C14:0ACP) + NAD+  (cytosol)
   Genes: WP_043344222.1 or WP_043347558.1 or WP_043357169.1

24. 3-oxoacyl-[acyl-carrier-protein] synthase (n-C16:0) (3OAS160), EC 2.3.1.86
   H+ + Malonyl-[acyl-carrier protein] + Myristoyl-ACP (n-C14:0ACP) => 3-Oxohexadecanoyl-[acyl-carrier protein] + Acyl carrier protein + CO2  (cytosol)
   Genes: fabF or WP_043355695.1 or WP_043355703.1

25. 3-oxoacyl-[acyl-carrier-protein] reductase (n-C16:0) (3OAR160), EC 2.3.1.86
   3-Oxohexadecanoyl-[acyl-carrier protein] + H+ + NADPH <=> R-3-hydroxypalmitoyl-[acyl-carrier protein] + NADP+  (cytosol)
   Genes: WP_043342912.1 or WP_043345337.1 or WP_043347885.1 or WP_052494549.1

26. 3-hydroxyacyl-[acyl-carrier-protein] dehydratase (n-C16:0) (3HAD160), EC 4.2.1.59
   R-3-hydroxypalmitoyl-[acyl-carrier protein] => H2O + Trans-Hexadec-2-enoyl-[acyl-carrier protein]  (cytosol)
   Genes: WP_043346934.1

27. Enoyl-[acyl-carrier-protein] reductase (NADH) (n-C16:0) (EAR160x), EC 1.3.1.9
   H+ + NADH + Trans-Hexadec-2-enoyl-[acyl-carrier protein] => NAD+ + Palmitoyl-ACP (n-C16:0ACP)  (cytosol)
   Genes: WP_043344222.1 or WP_043347558.1 or WP_043357169.1

28. 3-oxoacyl-[acyl-carrier-protein] synthase (n-C18:0) (3OAS180), EC 2.3.1.41
   H+ + Malonyl-[acyl-carrier protein] + Palmitoyl-ACP (n-C16:0ACP) => 3-Oxooctadecanoyl-[acyl-carrier protein] + Acyl carrier protein + CO2  (cytosol)
   Genes: fabF or WP_043355695.1 or WP_043355703.1

29. 3-oxoacyl-[acyl-carrier-protein] reductase (n-C18:0) (3OAR180), EC 1.1.1.100
   3-Oxooctadecanoyl-[acyl-carrier protein] + H+ + NADPH <=> (R)-3-Hydroxyoctadecanoyl-[acyl-carrier protein] + NADP+  (cytosol)
   Genes: WP_043342912.1 or WP_043345337.1 or WP_043347885.1 or WP_052494549.1

30. 3-hydroxyacyl-[acyl-carrier-protein] dehydratase (n-C18:0) (3HAD180), EC 4.2.1.61
   (R)-3-Hydroxyoctadecanoyl-[acyl-carrier protein] => H2O + Trans-octadec-2-enoyl-[acyl-carrier protein]  (cytosol)
   Genes: WP_043346934.1

31. Enoyl-[acyl-carrier-protein] reductase (NADH) (n-C18:0) (EAR180x), EC 1.3.1.9
   H+ + NADH + Trans-octadec-2-enoyl-[acyl-carrier protein] => NAD+ + Octadecanoyl-ACP (n-C18:0ACP)  (cytosol)
   Genes: WP_043344222.1 or WP_043347558.1 or WP_043357169.1

32. Enoyl-[acyl-carrier-protein] reductase (NADPH) (n-C18:0) (EAR180y), EC 1.3.1.10
   H+ + NADPH + Trans-octadec-2-enoyl-[acyl-carrier protein] => NADP+ + Octadecanoyl-ACP (n-C18:0ACP)  (cytosol)
   Genes: WP_043344222.1 or WP_043347558.1

33. Acyl-[acyl-carrier-protein] synthetase (n-C14:0) (AACPS1), EC 6.2.1.20
   Acyl carrier protein + ATP + Tetradecanoate (n-C14:0) => AMP + Myristoyl-ACP (n-C14:0ACP) + Diphosphate  (cytosol)
   Genes: WP_043345000.1 or WP_043358249.1

34. Acyl-[acyl-carrier-protein] synthetase  (n-C14:1) (AACPS2), EC 6.2.1.20
   Acyl carrier protein + ATP + Tetradecenoate (n-C14:1) => AMP + Diphosphate + Cis-tetradec-7-enoyl-[acyl-carrier protein] (n-C14:1)  (cytosol)
   Genes: WP_043345000.1 or WP_043358249.1

35. 3-oxoacyl-[acyl-carrier-protein] synthase (n-C16:1) (3OAS161), EC 2.3.1.41
   H+ + Malonyl-[acyl-carrier protein] + Cis-tetradec-7-enoyl-[acyl-carrier protein] (n-C14:1) => 3-oxo-cis-palm-9-eoyl-[acyl-carrier protein] + Acyl carrier protein + CO2  (cytosol)
   Genes: fabF or WP_043355695.1 or WP_043355703.1

36. 3-oxoacyl-[acyl-carrier-protein] reductase (n-C16:1) (3OAR161), EC 1.1.1.100
   3-oxo-cis-palm-9-eoyl-[acyl-carrier protein] + H+ + NADPH => (R)-3-hydroxy-cis-palm-9-eoyl-[acyl-carrier protein] + NADP+  (cytosol)
   Genes: WP_043342912.1 or WP_043345337.1 or WP_043347885.1 or WP_052494549.1

37. 3-hydroxyacyl-[acyl-carrier-protein] dehydratase (n-C16:1) (3HAD161), EC 4.2.1.61
   (R)-3-hydroxy-cis-palm-9-eoyl-[acyl-carrier protein] => H2O + Trans-3-cis-9-palmitoleoyl-[acyl-carrier protein]  (cytosol)
   Genes: WP_043346934.1

38. Enoyl-[acyl-carrier-protein] reductase (NADH) (n-C16:1) (EAR161x), EC 1.3.1.9
   H+ + NADH + Trans-3-cis-9-palmitoleoyl-[acyl-carrier protein] => Cis-hexadec-9-enoyl-[acyl-carrier protein] (n-C16:1) + NAD+  (cytosol)
   Genes: WP_043344222.1 or WP_043347558.1 or WP_043357169.1

39. 3-oxoacyl-[acyl-carrier-protein] synthase (n-C18:1) (3OAS181), EC 2.3.1.179
   H+ + Cis-hexadec-9-enoyl-[acyl-carrier protein] (n-C16:1) + Malonyl-[acyl-carrier protein] => 3-oxo-cis-vacc-11-enoyl-[acyl-carrier protein] + Acyl carrier protein + CO2  (cytosol)
   Genes: fabF or WP_043355695.1 or WP_043355703.1

40. 3-oxoacyl-[acyl-carrier-protein] reductase (n-C18:1) (3OAR181), EC 1.1.1.100
   3-oxo-cis-vacc-11-enoyl-[acyl-carrier protein] + H+ + NADPH => (R)-3-hydroxy-cis-vacc-11-enoyl-[acyl-carrier protein] + NADP+  (cytosol)
   Genes: WP_043342912.1 or WP_043345337.1 or WP_043347885.1 or WP_052494549.1

41. 3-hydroxyacyl-[acyl-carrier-protein] dehydratase (n-C18:1) (3HAD181), EC 4.2.1.61
   (R)-3-hydroxy-cis-vacc-11-enoyl-[acyl-carrier protein] => H2O + Trans-3-cis-11-vacceoyl-[acyl-carrier protein]  (cytosol)
   Genes: WP_043346934.1

42. Enoyl-[acyl-carrier-protein] reductase (NADH) (n-C18:1) (EAR181x), EC 1.3.1.9
   H+ + NADH + Trans-3-cis-11-vacceoyl-[acyl-carrier protein] => NAD+ + Cis-octadec-11-enoyl-[acyl-carrier protein] (n-C18:1)  (cytosol)
   Genes: WP_043344222.1 or WP_043347558.1 or WP_043357169.1

43. Enoyl-[acyl-carrier-protein] reductase (NADPH) (n-C18:1) (EAR181y), EC 1.3.1.10
   H+ + NADPH + Trans-3-cis-11-vacceoyl-[acyl-carrier protein] => NADP+ + Cis-octadec-11-enoyl-[acyl-carrier protein] (n-C18:1)  (cytosol)
   Genes: WP_043344222.1 or WP_043347558.1

44. Acyl-[acyl-carrier-protein] synthetase  (n-C16:0) (AACPS3), EC 6.2.1.20
   Acyl carrier protein + ATP + Hexadecanoate (n-C16:0) => AMP + Palmitoyl-ACP (n-C16:0ACP) + Diphosphate  (cytosol)
   Genes: WP_043345000.1 or WP_043358249.1

45. Acyl-[acyl-carrier-protein] synthetase  (n-C16:1) (AACPS4)
   Acyl carrier protein + ATP + Hexadecenoate (n-C16:1) => AMP + Cis-hexadec-9-enoyl-[acyl-carrier protein] (n-C16:1) + Diphosphate  (cytosol)
   Genes: WP_043345000.1 or WP_043358249.1

46. Acyl-[acyl-carrier-protein] synthetase  (n-C18:1) (AACPS5)
   Acyl carrier protein + ATP + Octadecenoate (n-C18:1) => AMP + Cis-octadec-11-enoyl-[acyl-carrier protein] (n-C18:1) + Diphosphate  (cytosol)
   Genes: WP_043345000.1 or WP_043358249.1

47. Acyl-[acyl-carrier-protein] synthetase  (n-C18:0) (AACPS6), EC 6.2.1.20
   Acyl carrier protein + ATP + Octadecanoate (n-C18:0) => AMP + Octadecanoyl-ACP (n-C18:0ACP) + Diphosphate  (cytosol)
   Genes: WP_043345000.1 or WP_043358249.1

48. Acyl-[acyl-carrier-protein] synthetase  (n-C12:0) (AACPS7), EC 6.2.1.
   Acyl carrier protein + ATP + Dodecanoate (n-C12:0) => AMP + Dodecanoyl-ACP (n-C12:0ACP) + Diphosphate  (cytosol)
   Genes: WP_043345000.1 or WP_043358249.1

49. Acyl-[acyl-carrier-protein] synthetase  (n-C10:0) (AACPS8), EC 6.2.1.20
   Acyl carrier protein + ATP + Decanoate (n-C10:0) => AMP + Decanoyl-ACP (n-C10:0ACP) + Diphosphate  (cytosol)
   Genes: WP_043345000.1 or WP_043358249.1

50. Fatty-acyl-ACP hydrolase (FA100ACPHi), EC 3.1.2.21
   Decanoyl-ACP (n-C10:0ACP) + H2O => Acyl carrier protein + Decanoate (n-C10:0) + H+  (cytosol)

51. Acyl-[acyl-carrier-protein] synthetase  (n-C8:0) (AACPS9), EC 6.2.1.
   Acyl carrier protein + ATP + Octanoate (n-C8:0) => AMP + Octanoyl-ACP (n-C8:0ACP) + Diphosphate  (cytosol)
   Genes: WP_043345000.1 or WP_043358249.1

52. Enoyl-[acyl-carrier-protein] reductase (NADPH) (n-C16:1) (EAR161y), EC 1.3.1.10
   H+ + NADPH + Trans-3-cis-9-palmitoleoyl-[acyl-carrier protein] => Cis-hexadec-9-enoyl-[acyl-carrier protein] (n-C16:1) + NADP+  (cytosol)
   Genes: WP_043344222.1 or WP_043347558.1

53. Enoyl-[acyl-carrier-protein] reductase (NADPH) (n-C16:0) (EAR160y), EC 1.3.1.10
   H+ + NADPH + Trans-Hexadec-2-enoyl-[acyl-carrier protein] => NADP+ + Palmitoyl-ACP (n-C16:0ACP)  (cytosol)
   Genes: WP_043344222.1 or WP_043347558.1

54. Enoyl-[acyl-carrier-protein] reductase (NADPH) (n-C14:0) (EAR140y), EC 2.3.1.86
   H+ + NADPH + Trans-Tetradec-2-enoyl-[acyl-carrier protein] => Myristoyl-ACP (n-C14:0ACP) + NADP+  (cytosol)
   Genes: WP_043344222.1 or WP_043347558.1

55. Enoyl-[acyl-carrier-protein] reductase (NADPH) (n-C12:0) (EAR120y), EC 2.3.1.86
   H+ + NADPH + Trans-Dodec-2-enoyl-[acyl-carrier protein] => Dodecanoyl-ACP (n-C12:0ACP) + NADP+  (cytosol)
   Genes: WP_043344222.1 or WP_043347558.1

56. Enoyl-[acyl-carrier-protein] reductase (NADPH) (n-C10:0) (EAR100y), EC 2.3.1.86
   H+ + NADPH + Trans-Dec-2-enoyl-[acyl-carrier protein] => Decanoyl-ACP (n-C10:0ACP) + NADP+  (cytosol)
   Genes: WP_043344222.1 or WP_043347558.1

57. Trans-2-decenoyl-ACP isomerase (T2DECAI)
   Trans-Dec-2-enoyl-[acyl-carrier protein] <=> Cis-dec-3-enoyl-[acyl-carrier protein] (n-C10:1)  (cytosol)
   Genes: WP_043346934.1

58. 3-oxoacyl-[acyl-carrier-protein] synthase (n-C12:1) (3OAS121), EC 2.3.1.41
   Cis-dec-3-enoyl-[acyl-carrier protein] (n-C10:1) + H+ + Malonyl-[acyl-carrier protein] => 3-oxo-cis-dodec-5-enoyl-[acyl-carrier protein] + Acyl carrier protein + CO2  (cytosol)
   Genes: fabF or WP_043355695.1 or WP_043355703.1

59. 3-oxoacyl-[acyl-carrier-protein] reductase (n-C12:1) (3OAR121), EC 1.1.1.100
   3-oxo-cis-dodec-5-enoyl-[acyl-carrier protein] + H+ + NADPH => (R)-3-hydroxy-cis-dodec-5-enoyl-[acyl-carrier protein] + NADP+  (cytosol)
   Genes: WP_043342912.1 or WP_043345337.1 or WP_043347885.1 or WP_052494549.1

60. 3-hydroxyacyl-[acyl-carrier-protein] dehydratase (n-C12:1) (3HAD121), EC 4.2.1.61
   (R)-3-hydroxy-cis-dodec-5-enoyl-[acyl-carrier protein] => H2O + Trans-3-cis-5-dodecenoyl-[acyl-carrier protein]  (cytosol)
   Genes: WP_043346934.1

61. Enoyl-[acyl-carrier-protein] reductase (NADH) (n-C12:1) (EAR121x), EC 1.3.1.9
   H+ + NADH + Trans-3-cis-5-dodecenoyl-[acyl-carrier protein] => Cis-dodec-5-enoyl-[acyl-carrier protein] (n-C12:1) + NAD+  (cytosol)
   Genes: WP_043344222.1 or WP_043347558.1 or WP_043357169.1

62. 3-oxoacyl-[acyl-carrier-protein] synthase (n-C14:1) (3OAS141), EC 2.3.1.41
   Cis-dodec-5-enoyl-[acyl-carrier protein] (n-C12:1) + H+ + Malonyl-[acyl-carrier protein] => 3-oxo-cis-myristol-7-eoyl-[acyl-carrier protein] + Acyl carrier protein + CO2  (cytosol)
   Genes: fabF or WP_043355695.1 or WP_043355703.1

63. 3-oxoacyl-[acyl-carrier-protein] reductase (n-C14:1) (3OAR141), EC 1.1.1.100
   3-oxo-cis-myristol-7-eoyl-[acyl-carrier protein] + H+ + NADPH => (R)-3-hydroxy-cis-myristol-7-eoyl-[acyl-carrier protein] + NADP+  (cytosol)
   Genes: WP_043342912.1 or WP_043345337.1 or WP_043347885.1 or WP_052494549.1

64. 3-hydroxyacyl-[acyl-carrier-protein] dehydratase (n-C14:1) (3HAD141), EC 4.2.1.61
   (R)-3-hydroxy-cis-myristol-7-eoyl-[acyl-carrier protein] => H2O + Trans-3-cis-7-myristoleoyl-[acyl-carrier protein]  (cytosol)
   Genes: WP_043346934.1

65. Enoyl-[acyl-carrier-protein] reductase (NADH) (n-C14:1) (EAR141x), EC 1.3.1.9
   H+ + NADH + Trans-3-cis-7-myristoleoyl-[acyl-carrier protein] => NAD+ + Cis-tetradec-7-enoyl-[acyl-carrier protein] (n-C14:1)  (cytosol)
   Genes: WP_043344222.1 or WP_043347558.1 or WP_043357169.1

66. Enoyl-[acyl-carrier-protein] reductase (NADPH) (n-C14:1) (EAR141y), EC 1.3.1.10
   H+ + NADPH + Trans-3-cis-7-myristoleoyl-[acyl-carrier protein] => NADP+ + Cis-tetradec-7-enoyl-[acyl-carrier protein] (n-C14:1)  (cytosol)
   Genes: WP_043344222.1 or WP_043347558.1

67. Enoyl-[acyl-carrier-protein] reductase (NADPH) (n-C12:1) (EAR121y), EC 1.3.1.10
   H+ + NADPH + Trans-3-cis-5-dodecenoyl-[acyl-carrier protein] => Cis-dodec-5-enoyl-[acyl-carrier protein] (n-C12:1) + NADP+  (cytosol)
   Genes: WP_043344222.1 or WP_043347558.1

68. Enoyl-[acyl-carrier-protein] reductase (NADPH) (n-C8:0) (EAR80y), EC 2.3.1.86
   H+ + NADPH + Trans-Oct-2-enoyl-[acyl-carrier protein] => NADP+ + Octanoyl-ACP (n-C8:0ACP)  (cytosol)
   Genes: WP_043344222.1 or WP_043347558.1

69. Enoyl-[acyl-carrier-protein] reductase (NADPH) (n-C6:0) (EAR60y), EC 2.3.1.86
   H+ + NADPH + Trans-Hex-2-enoyl-[acyl-carrier protein] => Hexanoyl-ACP (n-C6:0ACP) + NADP+  (cytosol)
   Genes: WP_043344222.1 or WP_043347558.1

70. Enoyl-[acyl-carrier-protein] reductase (NADPH) (n-C4:0) (EAR40y), EC 2.3.1.86
   But-2-enoyl-[acyl-carrier protein] + H+ + NADPH => Butyryl-ACP (n-C4:0ACP) + NADP+  (cytosol)
   Genes: WP_043344222.1 or WP_043347558.1

71. D-alanine-D-alanine ligase (reversible) (ALAALAr), EC 6.3.2.4
   2 D-Alanine + ATP <=> ADP + D-Alanyl-D-alanine + H+ + Phosphate  (cytosol)
   Genes: WP_043349809.1

72. UDP-N-acetylmuramoyl-L-alanyl-D-glutamyl-meso-2,6-diaminopimeloyl-D-alanyl-D-alanine synthetase (UGMDDS), EC 6.3.2.10
   D-Alanyl-D-alanine + ATP + UDP-N-acetylmuramoyl-L-alanyl-D-gamma-glutamyl-meso-2,6-diaminopimelate => ADP + H+ + Phosphate + UDP-N-acetylmuramoyl-L-alanyl-D-glutamyl-meso-2,6-diaminopimeloyl-D-alanyl-D-alanine  (cytosol)
   Genes: WP_043349828.1

73. Phospho-N-acetylmuramoyl-pentapeptide-transferase (meso-2,6-diaminopimelate) (PAPPT3), EC 2.7.8.13
   Undecaprenyl phosphate + UDP-N-acetylmuramoyl-L-alanyl-D-glutamyl-meso-2,6-diaminopimeloyl-D-alanyl-D-alanine => Undecaprenyl-diphospho-N-acetylmuramoyl-L-alanyl-D-glutamyl-meso-2,6-diaminopimeloyl-D-alanyl-D-alanine + UMP  (cytosol)
   Genes: mraY

74. UDP-N-acetylglucosamine-N-acetylmuramyl-(pentapeptide)pyrophosphoryl-undecaprenol N-acetylglucosamine transferase (UAGPT3), EC 2.4.1.227
   UDP-N-acetyl-D-glucosamine + Undecaprenyl-diphospho-N-acetylmuramoyl-L-alanyl-D-glutamyl-meso-2,6-diaminopimeloyl-D-alanyl-D-alanine => H+ + Undecaprenyl-diphospho-N-acetylmuramoyl-(N-acetylglucosamine)-L-ala-D-glu-meso-2,6-diaminopimeloyl-D-ala-D-ala + UDP  (cytosol)
   Genes: WP_043349816.1 or WP_043355609.1

75. Ethanolamine ammonia-lyase (ETHAAL), EC 4.3.1.7
   Ethanolamine => Acetaldehyde + Ammonium  (cytosol)
   Genes: WP_043352796.1 and WP_043352799.1

76. Fatty-acid-CoA ligase (decanoate transport via vectoral Co-A coupling) (FACOAL100t2pp)
   ATP [cytosol] + CoA [cytosol] + Decanoate (n-C10:0) [periplasm] + H+ [periplasm] => AMP [cytosol] + Decanoyl-CoA (n-C10:0CoA) [cytosol] + H+ [cytosol] + Diphosphate [cytosol]
   Genes: WP_043349869.1 or WP_043353221.1 or WP_043353359.1 or WP_043353518.1 or WP_043354101.1 or WP_043354489.1

77. Fatty-acid-CoA ligase (dodecanoate transport via vectoral Co-A coupling) (FACOAL120t2pp)
   ATP [cytosol] + CoA [cytosol] + Dodecanoate (n-C12:0) [periplasm] + H+ [periplasm] => AMP [cytosol] + Dodecanoyl-CoA (n-C12:0CoA) [cytosol] + H+ [cytosol] + Diphosphate [cytosol]
   Genes: WP_043349869.1 or WP_043353221.1 or WP_043353359.1 or WP_043353518.1 or WP_043354101.1 or WP_043354489.1

78. Fatty-acid-CoA ligase (tetradecanoate transport via vectoral Co-A coupling) (FACOAL140t2pp)
   ATP [cytosol] + CoA [cytosol] + H+ [periplasm] + Tetradecanoate (n-C14:0) [periplasm] => AMP [cytosol] + H+ [cytosol] + Diphosphate [cytosol] + Tetradecanoyl-CoA (n-C14:0CoA) [cytosol]
   Genes: WP_043349869.1 or WP_043353221.1 or WP_043353359.1 or WP_043353518.1 or WP_043354101.1 or WP_043354489.1

79. Fatty-acid-CoA thioesterase (tetradecanoate) (FACOAE140), EC 3.1.2.2
   H2O + Tetradecanoyl-CoA (n-C14:0CoA) => CoA + H+ + Tetradecanoate (n-C14:0)  (cytosol)
   Genes: F7R26_RS28640

80. Fatty-acid-CoA ligase (tetradecenoate transport via vectoral Co-A coupling) (FACOAL141t2pp)
   ATP [cytosol] + CoA [cytosol] + H+ [periplasm] + Tetradecenoate (n-C14:1) [periplasm] => AMP [cytosol] + H+ [cytosol] + Diphosphate [cytosol] + Tetradecenoyl-CoA (n-C14:1CoA) [cytosol]
   Genes: WP_043349869.1 or WP_043353359.1 or WP_043353518.1 or WP_043354101.1 or WP_043354489.1

81. Fatty-acid-CoA ligase (hexadecanoate transport via vectoral Co-A coupling) (FACOAL160t2pp)
   ATP [cytosol] + CoA [cytosol] + H+ [periplasm] + Hexadecanoate (n-C16:0) [periplasm] => AMP [cytosol] + H+ [cytosol] + Palmitoyl-CoA (n-C16:0CoA) [cytosol] + Diphosphate [cytosol]
   Genes: WP_043349869.1 or WP_043353221.1 or WP_043353359.1 or WP_043353518.1 or WP_043354101.1 or WP_043354489.1

82. Fatty-acid-CoA thioesterase (hexadecanoate) (FACOAE160), EC 3.1.2.22
   H2O + Palmitoyl-CoA (n-C16:0CoA) => CoA + H+ + Hexadecanoate (n-C16:0)  (cytosol)
   Genes: F7R26_RS28640

83. Fatty-acid-CoA ligase (hexadecenoate transport via vectoral Co-A coupling) (FACOAL161t2pp)
   ATP [cytosol] + CoA [cytosol] + H+ [periplasm] + Hexadecenoate (n-C16:1) [periplasm] => AMP [cytosol] + H+ [cytosol] + Hexadecenoyl-CoA (n-C16:1CoA) [cytosol] + Diphosphate [cytosol]
   Genes: WP_043349869.1 or WP_043353359.1 or WP_043353518.1 or WP_043354101.1 or WP_043354489.1

84. Fatty-acid-CoA thioesterase (hexadecenoate) (FACOAE161)
   H2O + Hexadecenoyl-CoA (n-C16:1CoA) => CoA + H+ + Hexadecenoate (n-C16:1)  (cytosol)
   Genes: F7R26_RS28640

85. Fatty-acid-CoA ligase (octadecanoate transport via vectoral Co-A coupling) (FACOAL180t2pp)
   ATP [cytosol] + CoA [cytosol] + H+ [periplasm] + Octadecanoate (n-C18:0) [periplasm] => AMP [cytosol] + H+ [cytosol] + Diphosphate [cytosol] + Stearoyl-CoA (n-C18:0CoA) [cytosol]
   Genes: WP_043349869.1 or WP_043353359.1 or WP_043353518.1 or WP_043354101.1 or WP_043354489.1

86. Fatty-acid-CoA ligase (octadecenoate transport via vectoral Co-A coupling) (FACOAL181t2pp)
   ATP [cytosol] + CoA [cytosol] + H+ [periplasm] + Octadecenoate (n-C18:1) [periplasm] => AMP [cytosol] + H+ [cytosol] + Octadecenoyl-CoA (n-C18:1CoA) [cytosol] + Diphosphate [cytosol]
   Genes: WP_043349869.1 or WP_043353359.1 or WP_043353518.1 or WP_043354101.1 or WP_043354489.1

87. Fatty-acid-CoA ligase (hexanoate transport via vectoral Co-A coupling) (FACOAL60t2pp)
   ATP [cytosol] + CoA [cytosol] + H+ [periplasm] + Hexanoate (n-C6:0) [periplasm] => AMP [cytosol] + H+ [cytosol] + Hexanoyl-CoA (n-C6:0CoA) [cytosol] + Diphosphate [cytosol]
   Genes: WP_043349869.1 or WP_043353221.1 or WP_043353359.1 or WP_043353518.1 or WP_043354101.1 or WP_043354489.1

88. Fatty-acid-CoA ligase (octanoate transport via vectoral Co-A coupling) (FACOAL80t2pp)
   ATP [cytosol] + CoA [cytosol] + H+ [periplasm] + Octanoate (n-C8:0) [periplasm] => AMP [cytosol] + H+ [cytosol] + Octanoyl-CoA (n-C8:0CoA) [cytosol] + Diphosphate [cytosol]
   Genes: WP_043349869.1 or WP_043353221.1 or WP_043353359.1 or WP_043353518.1 or WP_043354101.1 or WP_043354489.1

89. Fatty-acid-CoA thioesterase (octanoate) (FACOAE80)
   H2O + Octanoyl-CoA (n-C8:0CoA) => CoA + H+ + Octanoate (n-C8:0)  (cytosol)

90. Glucosamine-1-phosphate N-acetyltransferase (G1PACT), EC 2.3.1.157
   Acetyl-CoA + D-Glucosamine 1-phosphate => N-Acetyl-D-glucosamine 1-phosphate + CoA + H+  (cytosol)
   Genes: WP_043343188.1

91. UDP-N-acetylglucosamine diphosphorylase (UAGDP), EC 2.7.7.23
   N-Acetyl-D-glucosamine 1-phosphate + H+ + UTP => Diphosphate + UDP-N-acetyl-D-glucosamine  (cytosol)
   Genes: WP_043343188.1

92. UDP-N-acetylglucosamine 1-carboxyvinyltransferase (UAGCVT), EC 2.5.1.7
   Phosphoenolpyruvate + UDP-N-acetyl-D-glucosamine => Phosphate + UDP-N-acetyl-3-O-(1-carboxyvinyl)-D-glucosamine  (cytosol)
   Genes: WP_043350234.1 or WP_043353086.1

93. UDP-N-acetylenolpyruvoylglucosamine reductase (UAPGR), EC 1.3.1.98
   H+ + NADPH + UDP-N-acetyl-3-O-(1-carboxyvinyl)-D-glucosamine => NADP+ + UDP-N-acetylmuramate  (cytosol)
   Genes: WP_043349350.1

94. UDP-N-acetylmuramoyl-L-alanine synthetase (UAMAS), EC 6.3.2.8
   L-Alanine + ATP + UDP-N-acetylmuramate => ADP + H+ + Phosphate + UDP-N-acetylmuramoyl-L-alanine  (cytosol)
   Genes: WP_043349812.1

95. UDP-N-acetylmuramoyl-L-alanyl-D-glutamate synthetase (UAMAGS), EC 6.3.2.9
   ATP + D-Glutamate + UDP-N-acetylmuramoyl-L-alanine => ADP + H+ + Phosphate + UDP-N-acetylmuramoyl-L-alanyl-D-glutamate  (cytosol)
   Genes: WP_043349824.1

96. UDP-N-acetylmuramoyl-L-alanyl-D-glutamyl-meso-2,6-diaminopimelate synthetase (UAAGDS), EC 6.3.2.13
   Meso-2,6-Diaminoheptanedioate + ATP + UDP-N-acetylmuramoyl-L-alanyl-D-glutamate => ADP + H+ + Phosphate + UDP-N-acetylmuramoyl-L-alanyl-D-gamma-glutamyl-meso-2,6-diaminopimelate  (cytosol)
   Genes: WP_043349833.1

97. Alpha-D-glucose cytidylyltransferase (G1PCTYT), EC 2.7.7.33
   CTP + D-Glucose 1-phosphate + H+ <=> Diphosphate + CDP-glucose  (cytosol)
   Genes: rfbF

98. CDP glucose 4 6 dehydratase (CDPGLC46DH), EC 4.2.1.45
   CDP-glucose => H2O + CDP-4-dehydro-6-deoxy-D-glucose  (cytosol)

99. CDP 4 dehydro 6 deoxyglucose reductase (CDP4D6DGLCRx)
   H+ + NADH + CDP-4-dehydro-6-deoxy-D-glucose => H2O + NAD+ + CDP-4-dehydro-3-6-dideoxy-D-glucose  (cytosol)

100. CDP abequose synthase (CDPABEQS)
   H+ + NADH + CDP-4-dehydro-3-6-dideoxy-D-glucose => NAD+ + CDP-abequose  (cytosol)

101. Glucose-1-phosphate thymidylyltransferase (G1PTT), EC 2.7.7.24
   DTTP + D-Glucose 1-phosphate + H+ => DTDPglucose + Diphosphate  (cytosol)
   Genes: rfbF

102. DTDPglucose 4,6-dehydratase (TDPGDH), EC 4.2.1.46
   DTDPglucose => DTDP-4-dehydro-6-deoxy-D-glucose + H2O  (cytosol)
   Genes: WP_043348695.1 or WP_043348703.1 or WP_043354857.1 or WP_043357717.1

103. DTDP-4-dehydrorhamnose 3,5-epimerase (TDPDRE), EC 5.1.3.13
   DTDP-4-dehydro-6-deoxy-D-glucose => DTDP-4-dehydro-6-deoxy-L-mannose  (cytosol)
   Genes: WP_043348700.1 or WP_043353486.1

104. DTDP-4-dehydrorhamnose reductase (TDPDRR), EC 1.1.1.133
   DTDP-4-dehydro-6-deoxy-L-mannose + H+ + NADPH => DTDP-L-rhamnose + NADP+  (cytosol)
   Genes: WP_043348702.1

105. UTP-glucose-1-phosphate uridylyltransferase (irreversible) (GALUi), EC 2.7.7.9
   D-Glucose 1-phosphate + H+ + UTP => Diphosphate + UDPglucose  (cytosol)
   Genes: WP_043348343.1

106. UDPglucose 6-dehydrogenase (UDPGD), EC 1.1.1.22
   H2O + 2 NAD+ + UDPglucose => 3 H+ + 2 NADH + UDP-D-glucuronate  (cytosol)
   Genes: WP_043348699.1

107. Glutamine-fructose-6-phosphate transaminase (GF6PTA), EC 2.6.1.16
   D-Fructose 6-phosphate + L-Glutamine => D-Glucosamine 6-phosphate + L-Glutamate  (cytosol)
   Genes: WP_043343191.1 or F7R26_RS02725 or WP_043346162.1

108. Phosphoglucosamine mutase (PGAMT), EC 5.4.2.10
   D-Glucosamine 1-phosphate <=> D-Glucosamine 6-phosphate  (cytosol)
   Genes: WP_043347599.1

109. Glutamate racemase (GLUR), EC 5.1.1.3
   D-Glutamate <=> L-Glutamate  (cytosol)
   Genes: WP_043347802.1

110. Mannose-1-phosphate guanylyltransferase (GDP) (MAN1PT2), EC 2.7.7.22
   GDP + H+ + D-Mannose 1-phosphate => GDP-D-mannose + Phosphate  (cytosol)
   Genes: WP_043343740.1 or WP_043356229.1 or WP_052494652.1

111. GDP-mannose mannosyl hydrolase (GDPMNH)
   GDP-D-mannose + H2O => GDP + H+ + D-Mannose  (cytosol)
   Genes: WP_043356630.1

112. Myo-inositol 1-phosphatase (MI1PP), EC 3.1.3.25
   H2O + 1D-myo-Inositol 1-phosphate => Myo-Inositol + Phosphate  (cytosol)
   Genes: WP_043344173.1 or WP_043344957.1

113. O-antigen Acetyl-Transferase (OACT)
   Acetyl-CoA + Undecaprenyl diphosphate galactose-rhamnose-mannose-abequose => CoA + Undecaprenyl diphosphate galactose-rhamnose-mannose-abequose-acetyl  (cytosol)

114. Undecaprenyl-diphosphatase (UDCPDP)
   H2O + Undecaprenyl diphosphate => H+ + Phosphate + Undecaprenyl phosphate  (cytosol)
   Genes: WP_043348603.1 or WP_082055159.1

115. Undecaprenyl phosphate 4-amino-4-deoxy L-arabinose synthase (UPLA4NT)
   Undecaprenyl phosphate + Uridine 5''-diphospho-{beta}-4-deoxy-4-amino-L-arabinose => Undecaprenyl phosphate-4-amino-4-deoxy-L-arabinose + UDP  (cytosol)
   Genes: WP_043344394.1

Genes: WP_043346934.1, WP_043342912.1, WP_043345337.1, WP_043347885.1, WP_052494549.1, fabF, WP_043355695.1, WP_043355703.1, WP_043345000.1, WP_043358249.1, WP_043349809.1, WP_043344222.1, WP_043347558.1, WP_043357169.1, WP_043352796.1, WP_043352799.1, F7R26_RS28640, WP_043349869.1, WP_043353221.1, WP_043353359.1, WP_043353518.1, WP_043354101.1, WP_043354489.1, WP_043343188.1, rfbF, WP_043348343.1, WP_043356630.1, WP_043343191.1, F7R26_RS02725, WP_043346162.1, WP_043347802.1, WP_043343740.1, WP_043356229.1, WP_052494652.1, WP_043344173.1, WP_043344957.1, mraY, WP_043347599.1, WP_043348700.1, WP_043353486.1, WP_043348702.1, WP_043348695.1, WP_043348703.1, WP_043354857.1, WP_043357717.1, WP_043349833.1, WP_043350234.1, WP_043353086.1, WP_043349816.1, WP_043355609.1, WP_043349824.1, WP_043349812.1, WP_043349350.1, WP_043348603.1, WP_082055159.1, WP_043348699.1, WP_043349828.1, WP_043344394.1